Organism: Saccharum spontaneum
Source: MapMan bin assignment (PLAZA 5.0)

Genes assigned to this bin (7):
Sspon.02G0027210-1A, Sspon.02G0027210-2C, Sspon.02G0033850-1B, Sspon.02G0033850-2C, Sspon.02G0043770-1B, Sspon.02G0043770-2D, Sspon.02G0047040-1C

MapMan bin: Protein biosynthesis > ribosome biogenesis > small ribosomal subunit (SSU) > SSU proteome > component RPS6
Identifier: 17.1.3.1.7
Parent bin: Protein biosynthesis > ribosome biogenesis > small ribosomal subunit (SSU) > SSU proteome
